# Protein homeostasis > ubiquitin-proteasome system > ubiquitin-fold protein conjugation > URM conjugation > ubiquitin-fold protein (URM1)

Organism: Gossypium hirsutum
Source: MapMan bin assignment (PLAZA 5.0)

Genes assigned to this bin (2):
- Gohir.A11G084400
- Gohir.D11G088500

Identifier: 19.2.2.7.1
Parent bin: Protein homeostasis > ubiquitin-proteasome system > ubiquitin-fold protein conjugation > URM conjugation
